Organism: Proteiniborus ethanoligenes. Proteins placed by automatic annotation (unreviewed entries).

Sub-pathway: FMN from riboflavin (ATP route)
Step 1 of 1: riboflavin kinase (EC 2.7.1.26); FAD synthase (EC 2.7.7.2). Genes: SAMN05660462_01038 (A0A1H3N7P1)
  riboflavin + ATP = FMN + ADP + H(+) [RHEA:14357]
  FMN + ATP + H(+) = FAD + diphosphate [RHEA:17237]

Pathway: FMN biosynthesis (cofactor biosynthesis) in Proteiniborus ethanoligenes.
